Glycerophospholipid metabolism in Xylanimonas cellulosilytica DSM 15894

Class: Membrane lipid metabolism. Proteins placed by automatic annotation (unreviewed entries).

Member: glycerol-3-phosphate dehydrogenase [NAD(P)(+)] (EC 1.1.1.94); glycerol-3-phosphate dehydrogenase (NAD(+)) (EC 1.1.1.8). Genes: gpsA (Xcel_2292, D1BV71)
  sn-glycerol 3-phosphate + NAD(+) = dihydroxyacetone phosphate + NADH + H(+) [RHEA:11092]
  sn-glycerol 3-phosphate + NADP(+) = dihydroxyacetone phosphate + NADPH + H(+) [RHEA:11096]
